Clusters of the STRING functional association network
Organism: Lupinus angustifolius

Mixed, incl. Bromodomain, conserved site, and Kunitz inhibitor STI-like superfamily: TanjilG_10521, TanjilG_12910, TanjilG_05405, TanjilG_15743, TanjilG_09615, TanjilG_18968
U5 snRNA binding, and Maturation of 5S rRNA: TanjilG_06699, TanjilG_06968, TanjilG_31236, TanjilG_16144, TanjilG_30139
Mostly uncharacterized, incl. Protein of unknown function (DUF630), and Regulation of endoplasmic reticulum unfolded protein response: TanjilG_00599, TanjilG_14235, TanjilG_20525, TanjilG_00237, TanjilG_12822, TanjilG_31845, TanjilG_06261, TanjilG_06703, TanjilG_21056, TanjilG_31833, LEGCYC, TanjilG_05417, TanjilG_06302, TanjilG_20217, TanjilG_21648, TanjilG_04881, TanjilG_22032, TanjilG_23848, TanjilG_00462, TanjilG_12334, TanjilG_17078, TanjilG_09655, TanjilG_03931, TanjilG_32533, TanjilG_20035, TanjilG_03148, TanjilG_01327, TanjilG_04759, TanjilG_24558, TanjilG_04741, TanjilG_04160, TanjilG_08570, TanjilG_06872, TanjilG_22530, TanjilG_03629
Mostly uncharacterized, incl. Regulation of endoplasmic reticulum unfolded protein response, and Transcription factor bHLH91-like: TanjilG_14235, TanjilG_20525, TanjilG_12822, TanjilG_31845, TanjilG_21056, TanjilG_31833, TanjilG_06302, TanjilG_21648, TanjilG_00462, TanjilG_17078, TanjilG_09655, TanjilG_03931, TanjilG_32533, TanjilG_24558, TanjilG_04741, TanjilG_08570, TanjilG_22530, TanjilG_03629
Mixed, incl. Regulation of endoplasmic reticulum unfolded protein response, and SHI protein family: TanjilG_20525, TanjilG_12822, TanjilG_31845, TanjilG_21056, TanjilG_31833, TanjilG_32533, TanjilG_24558, TanjilG_08570, TanjilG_22530, TanjilG_03629
Mixed, incl. Regulation of endoplasmic reticulum unfolded protein response, and SHI protein family: TanjilG_12822, TanjilG_21056, TanjilG_31833, TanjilG_08570, TanjilG_03629
Mixed, incl. Transcription factor bHLH91-like, and Protein WAVE-DAMPENED 2-like: TanjilG_14235, TanjilG_21648, TanjilG_00462, TanjilG_09655, TanjilG_03931
Mixed, incl. Protein of unknown function (DUF630), and Positive regulation of cell wall organization or biogenesis: TanjilG_00599, TanjilG_00237, TanjilG_06261, TanjilG_06703, LEGCYC, TanjilG_05417, TanjilG_20217, TanjilG_04881, TanjilG_22032, TanjilG_23848, TanjilG_12334, TanjilG_20035, TanjilG_03148, TanjilG_01327, TanjilG_04759, TanjilG_04160, TanjilG_06872
Mostly uncharacterized, incl. Positive regulation of cell wall organization or biogenesis, and Protein BREAKING OF ASYMMETRY IN THE STOMATAL LINEAGE: TanjilG_00237, TanjilG_06703, LEGCYC, TanjilG_05417, TanjilG_22032, TanjilG_23848, TanjilG_12334, TanjilG_03148, TanjilG_01327, TanjilG_04759, TanjilG_06872
Mixed, incl. Protein BREAKING OF ASYMMETRY IN THE STOMATAL LINEAGE, and CYC/TB1, R domain: TanjilG_00237, LEGCYC, TanjilG_05417, TanjilG_23848, TanjilG_03148, TanjilG_06872
Mixed, incl. Positive regulation of cell wall organization or biogenesis, and Neprosin activation peptide: TanjilG_06703, TanjilG_22032, TanjilG_12334, TanjilG_01327, TanjilG_04759
Mixed, incl. Protein of unknown function DUF1191, and Protein SOSEKI: TanjilG_00599, TanjilG_06261, TanjilG_20217, TanjilG_04881, TanjilG_20035
Mixed, incl. Growth-regulating factor, and Petal development: TanjilG_12191, TanjilG_25665, TanjilG_16134, TanjilG_10918, TanjilG_19905, TanjilG_00586, TanjilG_23165, TanjilG_20618, TanjilG_21470, TanjilG_26232, TanjilG_26139, TanjilG_10396, TanjilG_28158, TanjilG_21250, TanjilG_18981, TanjilG_18383
Mixed, incl. QLQ, and QLQ is named after the conserved Gln, Leu, Gln motif. QLQ is found at the N-terminus of SWI2/SNF2 protein, which has been shown to be involved in protein-protein interactions. QLQ has been postulated to be involved in mediating protein interactions ...: TanjilG_16134, TanjilG_20618, TanjilG_10396, TanjilG_28158, TanjilG_18383
Mixed, incl. Carpel morphogenesis, and Salicylic acid biosynthetic process: TanjilG_25665, TanjilG_21470, TanjilG_26232, TanjilG_26139, TanjilG_18981
Mostly uncharacterized, incl. Shugoshin C terminus, and Protein of unknown function DUF594: TanjilG_18040, TanjilG_07671, TanjilG_10100, TanjilG_11000, TanjilG_19676, TanjilG_24237, TanjilG_13969, TanjilG_05184, TanjilG_20209, TanjilG_07769, TanjilG_27219, TanjilG_27293, TanjilG_12513, TanjilG_26273, TanjilG_27553, TanjilG_03869, TanjilG_32487
Mixed, incl. Shugoshin C terminus, and Protein of unknown function DUF594: TanjilG_18040, TanjilG_07671, TanjilG_11000, TanjilG_24237, TanjilG_13969, TanjilG_20209, TanjilG_07769, TanjilG_27219, TanjilG_26273, TanjilG_27553, TanjilG_03869, TanjilG_32487
Mixed, incl. Shugoshin C terminus, and Protein of unknown function DUF594: TanjilG_24237, TanjilG_13969, TanjilG_27219, TanjilG_03869, TanjilG_32487
Mixed, incl. Transcription factor S-II (TFIIS), central domain, and Protein-membrane adaptor activity: TanjilG_10100, TanjilG_19676, TanjilG_05184, TanjilG_27293, TanjilG_12513
Mixed, incl. Domain of unknown function DUF4378, and Protein of unknown function DUF863, plant: TanjilG_10865, TanjilG_13041, TanjilG_14296, TanjilG_19311, TanjilG_10861, TanjilG_06278, TanjilG_05171, TanjilG_21912, TanjilG_15708, TanjilG_25166, TanjilG_18710, TanjilG_27634, TanjilG_08540, TanjilG_11318, TanjilG_32121, TanjilG_29756, TanjilG_19514, TanjilG_14463, TanjilG_06666, TanjilG_32457, TanjilG_14586, TanjilG_03396, TanjilG_00067, TanjilG_31849, TanjilG_08286, TanjilG_06742, TanjilG_11550, TanjilG_02113, TanjilG_29987, TanjilG_04828, TanjilG_05650, TanjilG_22004, TanjilG_17219, TanjilG_17304, TanjilG_26314, TanjilG_26321, TanjilG_04006, TanjilG_05262, TanjilG_02990, TanjilG_03359, TanjilG_28021, TanjilG_26890, TanjilG_24560, TanjilG_04518, TanjilG_06880, TanjilG_31507
Mixed, incl. Domain of unknown function DUF4378, and Protein of unknown function DUF863, plant: TanjilG_10865, TanjilG_13041, TanjilG_14296, TanjilG_19311, TanjilG_06278, TanjilG_05171, TanjilG_21912, TanjilG_15708, TanjilG_25166, TanjilG_18710, TanjilG_08540, TanjilG_11318, TanjilG_32121, TanjilG_29756, TanjilG_19514, TanjilG_14463, TanjilG_06666, TanjilG_32457, TanjilG_14586, TanjilG_03396, TanjilG_00067, TanjilG_31849, TanjilG_08286, TanjilG_06742, TanjilG_11550, TanjilG_02113, TanjilG_29987, TanjilG_04828, TanjilG_05650, TanjilG_22004, TanjilG_17219, TanjilG_17304, TanjilG_26321, TanjilG_04006, TanjilG_02990, TanjilG_28021, TanjilG_24560, TanjilG_04518, TanjilG_06880, TanjilG_31507
Mixed, incl. Domain of unknown function DUF4378, and Protein of unknown function DUF863, plant: TanjilG_10865, TanjilG_19311, TanjilG_06278, TanjilG_05171, TanjilG_21912, TanjilG_25166, TanjilG_18710, TanjilG_08540, TanjilG_11318, TanjilG_32121, TanjilG_29756, TanjilG_19514, TanjilG_14463, TanjilG_06666, TanjilG_32457, TanjilG_14586, TanjilG_03396, TanjilG_00067, TanjilG_31849, TanjilG_08286, TanjilG_06742, TanjilG_02113, TanjilG_29987, TanjilG_04828, TanjilG_05650, TanjilG_22004, TanjilG_17219, TanjilG_26321, TanjilG_04006, TanjilG_02990, TanjilG_28021, TanjilG_24560, TanjilG_04518, TanjilG_06880, TanjilG_31507
Mixed, incl. Domain of unknown function DUF4378, and Protein of unknown function DUF863, plant: TanjilG_10865, TanjilG_19311, TanjilG_05171, TanjilG_21912, TanjilG_25166, TanjilG_18710, TanjilG_08540, TanjilG_11318, TanjilG_32121, TanjilG_29756, TanjilG_32457, TanjilG_14586, TanjilG_03396, TanjilG_31849, TanjilG_08286, TanjilG_06742, TanjilG_02113, TanjilG_29987, TanjilG_05650, TanjilG_22004, TanjilG_17219, TanjilG_26321, TanjilG_04006, TanjilG_02990, TanjilG_24560, TanjilG_04518, TanjilG_06880, TanjilG_31507
Mixed, incl. Domain of unknown function DUF4378, and Protein of unknown function DUF863, plant: TanjilG_10865, TanjilG_19311, TanjilG_25166, TanjilG_18710, TanjilG_08540, TanjilG_11318, TanjilG_32121, TanjilG_29756, TanjilG_32457, TanjilG_31849, TanjilG_08286, TanjilG_02113, TanjilG_29987, TanjilG_22004, TanjilG_17219, TanjilG_26321, TanjilG_04006, TanjilG_02990, TanjilG_24560, TanjilG_04518, TanjilG_06880
Mixed, incl. Domain of unknown function DUF4378, and GROWING PLUS-END TRACKING 1/2: TanjilG_19311, TanjilG_25166, TanjilG_18710, TanjilG_11318, TanjilG_32121, TanjilG_29756, TanjilG_32457, TanjilG_29987, TanjilG_26321, TanjilG_04006, TanjilG_02990, TanjilG_24560, TanjilG_04518
Mixed, incl. Protein LONGIFOLIA 1/2, and Myosin-binding protein: TanjilG_25166, TanjilG_32121, TanjilG_32457, TanjilG_04006, TanjilG_02990, TanjilG_24560
SLBP independent Processing of Histone Pre-mRNAs, and Small nuclear ribonucleoprotein Sm D2: TanjilG_11475, TanjilG_05411, TanjilG_11637, TanjilG_21936, TanjilG_02570
Mixed, incl. Domain of unknown function DUF3741, and Probable zinc-ribbon domain: TanjilG_10865, TanjilG_08540, TanjilG_31849, TanjilG_08286, TanjilG_02113, TanjilG_17219, TanjilG_06880
Mixed, incl. PCH1, and Protein PHYTOCHROME KINASE SUBSTRATE: TanjilG_21912, TanjilG_14586, TanjilG_03396, TanjilG_06742, TanjilG_05650
Mixed, incl. Protein TRM32-like, and Protein of unknown function DUF863, plant: TanjilG_06278, TanjilG_19514, TanjilG_14463, TanjilG_06666, TanjilG_00067, TanjilG_04828, TanjilG_28021
Mixed, incl. PCH1, and Protein DYAD/AMEIOTIC 1: TanjilG_13041, TanjilG_14296, TanjilG_15708, TanjilG_11550, TanjilG_17304
Mixed, incl. Nuclear factor related to kappa-B-binding protein, and DUF3741-associated sequence motif: TanjilG_10861, TanjilG_27634, TanjilG_26314, TanjilG_05262, TanjilG_03359, TanjilG_26890
Mixed, incl. DUF3741-associated sequence motif, and Protein PHYTOCHROME KINASE SUBSTRATE: TanjilG_14779, TanjilG_02388, TanjilG_00153, TanjilG_19381, TanjilG_03669, TanjilG_02784, TanjilG_08840, TanjilG_20826, TanjilG_30882, TanjilG_01852, TanjilG_06720, TanjilG_06741, TanjilG_20760, TanjilG_25647, TanjilG_10370, TanjilG_32496, TanjilG_08636, TanjilG_23520, TanjilG_05194, TanjilG_04024, TanjilG_20093, TanjilG_28232, TanjilG_32097, TanjilG_15903, TanjilG_21463, TanjilG_29022
Mostly uncharacterized, incl. Protein PHYTOCHROME KINASE SUBSTRATE, and Protein of unknown function DUF863, plant: TanjilG_14779, TanjilG_02388, TanjilG_00153, TanjilG_03669, TanjilG_02784, TanjilG_08840, TanjilG_20826, TanjilG_01852, TanjilG_06720, TanjilG_06741, TanjilG_25647, TanjilG_10370, TanjilG_08636, TanjilG_23520, TanjilG_04024, TanjilG_20093, TanjilG_28232, TanjilG_32097, TanjilG_15903, TanjilG_21463, TanjilG_29022
Mixed, incl. Protein PHYTOCHROME KINASE SUBSTRATE, and Protein of unknown function DUF863, plant: TanjilG_14779, TanjilG_02388, TanjilG_03669, TanjilG_06720, TanjilG_06741, TanjilG_25647, TanjilG_10370, TanjilG_08636, TanjilG_23520, TanjilG_04024, TanjilG_32097, TanjilG_15903, TanjilG_21463
Mixed, incl. Protein PHYTOCHROME KINASE SUBSTRATE, and Protein of unknown function DUF863, plant: TanjilG_06720, TanjilG_06741, TanjilG_10370, TanjilG_23520, TanjilG_32097
Mixed, incl. Protein PHYTOCHROME KINASE SUBSTRATE, and Protein of unknown function DUF863, plant: TanjilG_14779, TanjilG_02388, TanjilG_03669, TanjilG_25647, TanjilG_08636
Mixed, incl. Negative regulation of NF-kappaB transcription factor activity, and Plant specific eukaryotic initiation factor 4B: TanjilG_00153, TanjilG_20826, TanjilG_01852, TanjilG_20093, TanjilG_28232
Mixed, incl. Transcription factor SAC51-like, and Protein CHUP1-like: TanjilG_19381, TanjilG_30882, TanjilG_20760, TanjilG_32496, TanjilG_05194
Mixed, incl. Transcription factor LHW-like, and Protein of unknown function DUF3527: TanjilG_10664, TanjilG_12017, TanjilG_01197, TanjilG_18800, TanjilG_32113, TanjilG_16508, TanjilG_23854, TanjilG_09735, TanjilG_03909, TanjilG_11811, TanjilG_26927
